DTTP biosynthesis in Cryobacterium adonitolivorans

Class: Pyrimidine metabolism. Proteins placed by automatic annotation (unreviewed entries).

Member: thymidylate synthase (EC 2.1.1.45). Genes: thyA (E3O42_01255, A0A4R8WE13)
  dUMP + (6R)-5,10-methylene-5,6,7,8-tetrahydrofolate = 7,8-dihydrofolate + dTMP [RHEA:12104]
